Organism: Zoysia pacifica
Source: PlantRegMap (part 2 of 18)

Genes with the motif in their promoter, continued:
Zpz_sc01176.1.g00130.1.am.mkhc, Zpz_sc00254.1.g00260.1.sm.mkhc, Zpz_sc01131.1.g00120.1.am.mk, Zpz_sc02440.1.g00040.1.am.mk, Zpz_sc00146.1.g00450.1.am.mk, Zpz_sc05214.1.g00040.1.am.mk, Zpz_sc00357.1.g00180.1.am.mk, Zpz_sc02128.1.g00020.1.sm.mkhc, Zpz_sc01133.1.g00090.1.sm.mk, Zpz_sc00210.1.g00420.1.sm.mk, Zpz_sc00318.1.g00270.1.sm.mkhc, Zpz_sc00008.1.g00360.1.am.mk, Zpz_sc00820.1.g00220.1.am.mk, Zpz_sc00190.1.g00020.1.sm.mk, Zpz_sc00260.1.g00020.1.sm.mkhc, Zpz_sc03946.1.g00060.1.sm.mkhc, Zpz_sc00232.1.g00180.1.sm.mkhc, Zpz_sc00721.1.g00100.1.am.mk, Zpz_sc05945.1.g00010.1.am.mk, Zpz_sc00505.1.g00110.1.am.mk, Zpz_sc05258.1.g00040.1.am.mk, Zpz_sc00465.1.g00140.1.sm.mkhc, Zpz_sc01159.1.g00130.1.sm.mkhc, Zpz_sc01684.1.g00060.1.am.mk, Zpz_sc01923.1.g00060.1.am.mk,
Zpz_sc02557.1.g00010.1.am.mk, Zpz_sc00796.1.g00200.1.sm.mk, Zpz_sc00260.1.g00250.1.am.mk, Zpz_sc02220.1.g00050.1.am.mkhc, Zpz_sc01967.1.g00030.1.am.mkhc, Zpz_sc04260.1.g00010.1.sm.mk, Zpz_sc01164.1.g00070.1.sm.mk, Zpz_sc01686.1.g00030.1.am.mkhc, Zpz_sc00477.1.g00050.1.am.mk, Zpz_sc00481.1.g00250.1.sm.mk, Zpz_sc02054.1.g00070.1.am.mk, Zpz_sc01121.1.g00130.1.am.mk, Zpz_sc03223.1.g00020.1.am.mk, Zpz_sc01912.1.g00090.1.sm.mk, Zpz_sc02977.1.g00040.1.sm.mkhc, Zpz_sc01859.1.g00080.1.sm.mk, Zpz_sc00372.1.g00030.1.sm.mkhc, Zpz_sc00614.1.g00330.1.am.mk, Zpz_sc00060.1.g00870.1.sm.mk, Zpz_sc00967.1.g00030.1.sm.mk, Zpz_sc04650.1.g00020.1.am.mk, Zpz_sc02932.1.g00150.1.am.mk, Zpz_sc00659.1.g00250.1.sm.mk, Zpz_sc00165.1.g00210.1.sm.mkhc, Zpz_sc00373.1.g00310.1.sm.mkhc,
Zpz_sc03758.1.g00070.1.sm.mk, Zpz_sc03223.1.g00060.1.am.mk, Zpz_sc01039.1.g00070.1.sm.mkhc, Zpz_sc00001.1.g01340.1.am.mk, Zpz_sc00181.1.g00030.1.sm.mkhc, Zpz_sc00131.1.g00160.1.sm.mk, Zpz_sc01741.1.g00020.1.sm.mk, Zpz_sc02258.1.g00010.1.am.mk, Zpz_sc00472.1.g00220.1.am.mk, Zpz_sc01685.1.g00080.1.sm.mkhc, Zpz_sc00725.1.g00180.1.am.mk, Zpz_sc03883.1.g00050.1.sm.mk, Zpz_sc03378.1.g00060.1.sm.mk, Zpz_sc00279.1.g00460.1.sm.mkhc, Zpz_sc00181.1.g00450.1.sm.mk, Zpz_sc00800.1.g00290.1.am.mk, Zpz_sc00668.1.g00110.1.sm.mkhc, Zpz_sc04603.1.g00010.1.am.mk, Zpz_sc00395.1.g00450.1.sm.mk, Zpz_sc00320.1.g00020.1.am.mk, Zpz_sc00408.1.g00090.1.am.mk, Zpz_sc00513.1.g00020.1.sm.mk, Zpz_sc01721.1.g00080.1.am.mk, Zpz_sc00008.1.g00150.1.sm.mk, Zpz_sc03401.1.g00030.1.am.mk,
Zpz_sc02518.1.g00060.1.sm.mk, Zpz_sc00426.1.g00110.1.am.mkhc, Zpz_sc05309.1.g00020.1.sm.mkhc, Zpz_sc00687.1.g00290.1.am.mkhc, Zpz_sc02572.1.g00050.1.sm.mkhc, Zpz_sc00470.1.g00380.1.am.mk, Zpz_sc00046.1.g00720.1.sm.mkhc, Zpz_sc00026.1.g00660.1.sm.mkhc, Zpz_sc00260.1.g00050.1.sm.mk, Zpz_sc11651.1.g00010.1.am.mk, Zpz_sc00022.1.g00740.1.sm.mkhc, Zpz_sc01127.1.g00050.1.am.mk, Zpz_sc02268.1.g00030.1.sm.mkhc, Zpz_sc00095.1.g00440.1.sm.mkhc, Zpz_sc01727.1.g00080.1.sm.mk, Zpz_sc01779.1.g00140.1.sm.mkhc, Zpz_sc06722.1.g00010.1.sm.mkhc, Zpz_sc03569.1.g00020.1.sm.mk, Zpz_sc00798.1.g00100.1.sm.mkhc, Zpz_sc00050.1.g00330.1.am.mk, Zpz_sc00034.1.g00450.1.am.mkhc, Zpz_sc00202.1.g00130.1.am.mk, Zpz_sc01296.1.g00240.1.es.mkhc, Zpz_sc00137.1.g00070.1.sm.mk, Zpz_sc01198.1.g00110.1.am.mk,
Zpz_sc01920.1.g00010.1.am.mk, Zpz_sc04278.1.g00020.1.sm.mk, Zpz_sc00169.1.g00100.1.sm.mkhc, Zpz_sc03083.1.g00050.1.sm.mk, Zpz_sc01935.1.g00020.1.am.mk, Zpz_sc03726.1.g00030.1.sm.mkhc, Zpz_sc00206.1.g00130.1.am.mk, Zpz_sc00120.1.g00350.1.sm.mk, Zpz_sc00059.1.g00040.1.sm.mk, Zpz_sc01189.1.g00160.1.am.mk, Zpz_sc01431.1.g00170.1.am.mk, Zpz_sc00015.1.g01000.1.am.mk, Zpz_sc02200.1.g00040.1.am.mk, Zpz_sc02465.1.g00110.1.sm.mk, Zpz_sc00783.1.g00190.1.am.mkhc, Zpz_sc02524.1.g00120.1.sm.mkhc, Zpz_sc00095.1.g00270.1.am.mkhc, Zpz_sc00696.1.g00090.1.sm.mk, Zpz_sc01319.1.g00040.1.am.mkhc, Zpz_sc00022.1.g00670.1.am.mkhc, Zpz_sc00119.1.g00530.1.am.mk, Zpz_sc01536.1.g00010.1.sm.mk, Zpz_sc01871.1.g00120.1.sm.mkhc, Zpz_sc02281.1.g00080.1.sm.mk, Zpz_sc00020.1.g00780.1.sm.mkhc,
Zpz_sc00830.1.g00080.1.sm.mkhc, Zpz_sc07197.1.g00010.1.am.mk, Zpz_sc00445.1.g00340.1.sm.mk, Zpz_sc00071.1.g00160.1.sm.mk, Zpz_sc01563.1.g00060.1.sm.mk, Zpz_sc00389.1.g00420.1.sm.mkhc, Zpz_sc00277.1.g00340.1.sm.mkhc, Zpz_sc03994.1.g00050.1.sm.mkhc, Zpz_sc03147.1.g00040.1.am.mk, Zpz_sc00035.1.g00460.1.am.mkhc, Zpz_sc03134.1.g00020.1.am.mk, Zpz_sc00013.1.g01030.1.sm.mk, Zpz_sc00309.1.g00060.1.sm.mkhc, Zpz_sc03114.1.g00020.1.am.mk, Zpz_sc01256.1.g00150.1.am.mk, Zpz_sc00768.1.g00020.1.sm.mkhc, Zpz_sc00410.1.g00050.1.am.mk, Zpz_sc01333.1.g00110.1.sm.mkhc, Zpz_sc03897.1.g00030.1.sm.mk, Zpz_sc00056.1.g00350.1.am.mk, Zpz_sc00292.1.g00070.1.am.mkhc, Zpz_sc00124.1.g00500.1.sm.mk, Zpz_sc01584.1.g00140.1.am.mk, Zpz_sc00142.1.g00720.1.am.mk, Zpz_sc00764.1.g00210.1.sm.mkhc,
Zpz_sc00006.1.g00560.1.sm.mkhc, Zpz_sc00148.1.g00080.1.sm.mk, Zpz_sc00103.1.g00120.1.am.mkhc, Zpz_sc01277.1.g00010.1.am.mk, Zpz_sc00659.1.g00120.1.sm.mk, Zpz_sc00115.1.g00240.1.sm.mkhc, Zpz_sc00469.1.g00030.1.am.mk, Zpz_sc00195.1.g00030.1.am.mkhc, Zpz_sc00888.1.g00190.1.am.mk, Zpz_sc04674.1.g00020.1.sm.mk, Zpz_sc02404.1.g00020.1.am.mk, Zpz_sc00001.1.g00370.1.am.mk, Zpz_sc00902.1.g00060.1.am.mk, Zpz_sc01023.1.g00050.1.sm.mkhc, Zpz_sc00097.1.g00420.1.sm.mk, Zpz_sc00845.1.g00220.1.sm.mkhc, Zpz_sc00441.1.g00050.1.am.mkhc, Zpz_sc01989.1.g00030.1.es.mkhc, Zpz_sc00278.1.g00170.1.am.mkhc, Zpz_sc00536.1.g00260.1.sm.mkhc, Zpz_sc00159.1.g00120.1.am.mk, Zpz_sc00206.1.g00460.1.sm.mk, Zpz_sc02372.1.g00060.1.sm.mk, Zpz_sc02141.1.g00080.1.sm.mkhc, Zpz_sc01827.1.g00060.1.am.mkhc,
Zpz_sc00620.1.g00060.1.am.mk, Zpz_sc02681.1.g00070.1.sm.mkhc, Zpz_sc00916.1.g00030.1.am.mk, Zpz_sc03837.1.g00070.1.sm.mk, Zpz_sc01314.1.g00140.1.am.mk, Zpz_sc00793.1.g00140.1.sm.mk, Zpz_sc00033.1.g00240.1.sm.mk, Zpz_sc00187.1.g00070.1.am.mk, Zpz_sc03449.1.g00060.1.am.mk, Zpz_sc00308.1.g00010.1.am.mk, Zpz_sc00557.1.g00320.1.sm.mk, Zpz_sc02943.1.g00040.1.sm.mk, Zpz_sc00194.1.g00130.1.sm.mkhc, Zpz_sc00166.1.g00250.1.sm.mk, Zpz_sc00208.1.g00280.1.sm.mkhc, Zpz_sc00014.1.g00180.1.sm.mk, Zpz_sc02936.1.g00060.1.am.mk, Zpz_sc00358.1.g00100.1.sm.mkhc, Zpz_sc00272.1.g00170.1.sm.mkhc, Zpz_sc03700.1.g00010.1.sm.mkhc, Zpz_sc02132.1.g00030.1.am.mk, Zpz_sc00208.1.g00140.1.sm.mk, Zpz_sc01496.1.g00080.1.sm.mkhc, Zpz_sc00001.1.g00880.1.sm.mk, Zpz_sc03126.1.g00020.1.sm.mk,
Zpz_sc00484.1.g00010.1.am.mk, Zpz_sc01088.1.g00190.1.am.mkhc, Zpz_sc00321.1.g00090.1.sm.mkhc, Zpz_sc00052.1.g00040.1.am.mk, Zpz_sc00026.1.g00500.1.am.mkhc, Zpz_sc01218.1.g00090.1.am.mk, Zpz_sc00197.1.g00130.1.sm.mkhc, Zpz_sc00020.1.g00890.1.es.mkhc, Zpz_sc01384.1.g00170.1.am.mk, Zpz_sc00461.1.g00040.1.sm.mkhc, Zpz_sc00497.1.g00240.1.am.mk, Zpz_sc02138.1.g00050.1.am.mk, Zpz_sc00663.1.g00230.1.sm.mk, Zpz_sc01569.1.g00010.1.am.mk, Zpz_sc06819.1.g00010.1.am.mk, Zpz_sc04772.1.g00030.1.am.mk, Zpz_sc03675.1.g00010.1.am.mk, Zpz_sc01381.1.g00220.1.sm.mk, Zpz_sc01355.1.g00060.1.am.mk, Zpz_sc03961.1.g00030.1.am.mk, Zpz_sc00550.1.g00090.1.sm.mkhc, Zpz_sc00360.1.g00070.1.sm.mk, Zpz_sc02834.1.g00020.1.sm.mkhc, Zpz_sc00047.1.g00280.1.sm.mk, Zpz_sc00140.1.g00300.1.sm.mkhc,
Zpz_sc02181.1.g00080.1.am.mk, Zpz_sc00026.1.g00700.1.am.mkhc, Zpz_sc05431.1.g00030.1.am.mk, Zpz_sc00258.1.g00280.1.sm.mk, Zpz_sc00802.1.g00230.1.sm.mkhc, Zpz_sc00187.1.g00650.1.am.mk, Zpz_sc03882.1.g00030.1.sm.mkhc, Zpz_sc04689.1.g00010.1.sm.mkhc, Zpz_sc03528.1.g00050.1.am.mk, Zpz_sc00553.1.g00160.1.sm.mkhc, Zpz_sc00886.1.g00040.1.sm.mkhc, Zpz_sc00030.1.g00650.1.sm.mk, Zpz_sc00732.1.g00140.1.sm.mkhc, Zpz_sc02734.1.g00080.1.am.mk, Zpz_sc01523.1.g00060.1.am.mk, Zpz_sc00024.1.g00510.1.am.mk, Zpz_sc01289.1.g00080.1.am.mk, Zpz_sc00377.1.g00140.1.am.mkhc, Zpz_sc03413.1.g00020.1.sm.mk, Zpz_sc00144.1.g00080.1.am.mk, Zpz_sc05214.1.g00020.1.sm.mk, Zpz_sc03541.1.g00010.1.am.mk, Zpz_sc00964.1.g00280.1.sm.mkhc, Zpz_sc00804.1.g00040.1.sm.mkhc, Zpz_sc00016.1.g00470.1.am.mk,
Zpz_sc00001.1.g00650.1.sm.mkhc, Zpz_sc03200.1.g00030.1.sm.mkhc, Zpz_sc00097.1.g00820.1.sm.mkhc, Zpz_sc03753.1.g00010.1.am.mk, Zpz_sc05095.1.g00030.1.sm.mkhc, Zpz_sc00058.1.g00740.1.am.mk, Zpz_sc00883.1.g00120.1.sm.mk, Zpz_sc02480.1.g00090.1.am.mk, Zpz_sc00433.1.g00340.1.sm.mk, Zpz_sc01900.1.g00200.1.sm.mk, Zpz_sc02967.1.g00070.1.am.mk, Zpz_sc05337.1.g00010.1.sm.mkhc, Zpz_sc00565.1.g00200.1.am.mk, Zpz_sc04394.1.g00010.1.sm.mkhc, Zpz_sc06104.1.g00010.1.am.mk, Zpz_sc01325.1.g00050.1.sm.mk, Zpz_sc00706.1.g00020.1.am.mk, Zpz_sc01770.1.g00100.1.sm.mk, Zpz_sc00407.1.g00060.1.am.mk, Zpz_sc00532.1.g00120.1.sm.mk, Zpz_sc02899.1.g00020.1.am.mk, Zpz_sc01098.1.g00190.1.am.mk, Zpz_sc00839.1.g00120.1.am.mk, Zpz_sc00194.1.g00460.1.am.mk, Zpz_sc01096.1.g00130.1.sm.mk,
Zpz_sc00835.1.g00270.1.am.mk, Zpz_sc00803.1.g00060.1.sm.mkhc, Zpz_sc00798.1.g00110.1.sm.mk, Zpz_sc02368.1.g00100.1.am.mk, Zpz_sc00905.1.g00110.1.am.mk, Zpz_sc01490.1.g00010.1.am.mk, Zpz_sc03534.1.g00090.1.sm.mkhc, Zpz_sc02882.1.g00030.1.sm.mk, Zpz_sc00077.1.g00520.1.am.mkhc, Zpz_sc00546.1.g00070.1.am.mk, Zpz_sc01970.1.g00110.1.am.mk, Zpz_sc00276.1.g00050.1.am.mk, Zpz_sc02239.1.g00040.1.am.mk, Zpz_sc00393.1.g00330.1.am.mkhc, Zpz_sc00782.1.g00140.1.sm.mkhc, Zpz_sc01008.1.g00120.1.am.mk, Zpz_sc03576.1.g00020.1.sm.mkhc, Zpz_sc03628.1.g00020.1.sm.mkhc, Zpz_sc04227.1.g00010.1.am.mk, Zpz_sc00897.1.g00100.1.sm.mk, Zpz_sc05161.1.g00010.1.am.mk, Zpz_sc00171.1.g00210.1.sm.mk, Zpz_sc01724.1.g00030.1.sm.mkhc, Zpz_sc00001.1.g01060.1.sm.mkhc, Zpz_sc05227.1.g00030.1.sm.mkhc,
Zpz_sc01579.1.g00140.1.am.mkhc, Zpz_sc01855.1.g00080.1.am.mk, Zpz_sc00382.1.g00110.1.sm.mkhc, Zpz_sc00721.1.g00300.1.sm.mk, Zpz_sc01096.1.g00170.1.sm.mk, Zpz_sc01581.1.g00210.1.sm.mk, Zpz_sc01103.1.g00180.1.am.mkhc, Zpz_sc01084.1.g00100.1.sm.mkhc, Zpz_sc03498.1.g00040.1.sm.mk, Zpz_sc02051.1.g00050.1.sm.mkhc, Zpz_sc00797.1.g00010.1.am.mk, Zpz_sc00034.1.g00670.1.am.mk, Zpz_sc00880.1.g00130.1.sm.mkhc, Zpz_sc00092.1.g00050.1.sm.mk, Zpz_sc01418.1.g00110.1.sm.mkhc, Zpz_sc00358.1.g00160.1.sm.mkhc, Zpz_sc02731.1.g00050.1.sm.mkhc, Zpz_sc00045.1.g00250.1.am.mkhc, Zpz_sc02492.1.g00030.1.am.mk, Zpz_sc00668.1.g00070.1.am.mkhc, Zpz_sc02259.1.g00020.1.sm.mkhc, Zpz_sc00147.1.g00180.1.am.mk, Zpz_sc01773.1.g00110.1.sm.mk, Zpz_sc03561.1.g00020.1.sm.mk, Zpz_sc01603.1.g00100.1.am.mk,
Zpz_sc00699.1.g00360.1.sm.mkhc, Zpz_sc00232.1.g00100.1.am.mk, Zpz_sc01841.1.g00070.1.sm.mk, Zpz_sc00506.1.g00100.1.am.mk, Zpz_sc00996.1.g00200.1.am.mk, Zpz_sc01384.1.g00080.1.sm.mkhc, Zpz_sc00253.1.g00070.1.sm.mk, Zpz_sc01794.1.g00010.1.am.mk, Zpz_sc04692.1.g00010.1.sm.mkhc, Zpz_sc00141.1.g00210.1.sm.mk, Zpz_sc01654.1.g00030.1.am.mk, Zpz_sc01431.1.g00180.1.am.mk, Zpz_sc02577.1.g00060.1.sm.mk, Zpz_sc03238.1.g00040.1.am.mk, Zpz_sc00371.1.g00100.1.sm.mk, Zpz_sc00532.1.g00260.1.sm.mk, Zpz_sc03750.1.g00040.1.am.mk, Zpz_sc04385.1.g00010.1.am.mk, Zpz_sc00014.1.g00460.1.am.mkhc, Zpz_sc00491.1.g00350.1.sm.mk, Zpz_sc01810.1.g00050.1.am.mkhc, Zpz_sc05075.1.g00010.1.am.mk, Zpz_sc02000.1.g00020.1.am.mk, Zpz_sc00529.1.g00110.1.sm.mkhc, Zpz_sc00794.1.g00280.1.sm.mk,
Zpz_sc01134.1.g00020.1.am.mkhc, Zpz_sc00048.1.g00080.1.am.mk, Zpz_sc07957.1.g00010.1.am.mk, Zpz_sc00015.1.g00430.1.am.mkhc, Zpz_sc00140.1.g00100.1.sm.mkhc, Zpz_sc00603.1.g00130.1.am.mk, Zpz_sc00658.1.g00130.1.sm.mkhc, Zpz_sc03060.1.g00020.1.am.mk, Zpz_sc00629.1.g00230.1.am.mk, Zpz_sc02964.1.g00030.1.sm.mkhc, Zpz_sc01200.1.g00080.1.es.mkhc, Zpz_sc10774.1.g00010.1.am.mk, Zpz_sc00650.1.g00300.1.sm.mk, Zpz_sc01165.1.g00040.1.sm.mkhc, Zpz_sc00053.1.g00470.1.am.mkhc, Zpz_sc00046.1.g00110.1.sm.mk, Zpz_sc04621.1.g00020.1.sm.mkhc, Zpz_sc00272.1.g00120.1.sm.mk, Zpz_sc01073.1.g00150.1.am.mk, Zpz_sc06000.1.g00010.1.am.mk, Zpz_sc00399.1.g00140.1.sm.mkhc, Zpz_sc02244.1.g00090.1.sm.mk, Zpz_sc00957.1.g00150.1.sm.mkhc, Zpz_sc00053.1.g00560.1.sm.mkhc, Zpz_sc00712.1.g00090.1.sm.mk,
Zpz_sc02967.1.g00060.1.am.mk, Zpz_sc01536.1.g00190.1.sm.mkhc, Zpz_sc01156.1.g00040.1.am.mk, Zpz_sc00086.1.g00210.1.sm.mk, Zpz_sc01446.1.g00040.1.am.mk, Zpz_sc00015.1.g00940.1.sm.mk, Zpz_sc01360.1.g00090.1.am.mkhc, Zpz_sc01159.1.g00100.1.am.mk, Zpz_sc00301.1.g00090.1.sm.mkhc, Zpz_sc02363.1.g00100.1.sm.mk, Zpz_sc00312.1.g00290.1.sm.mk, Zpz_sc00529.1.g00370.1.sm.mk, Zpz_sc00004.1.g00360.1.sm.mkhc, Zpz_sc01027.1.g00230.1.sm.mkhc, Zpz_sc02190.1.g00130.1.sm.mkhc, Zpz_sc02968.1.g00040.1.am.mk, Zpz_sc00435.1.g00220.1.sm.mk, Zpz_sc00115.1.g00300.1.am.mk, Zpz_sc00284.1.g00050.1.sm.mk, Zpz_sc01354.1.g00160.1.sm.mkhc, Zpz_sc00374.1.g00110.1.am.mk, Zpz_sc00584.1.g00130.1.sm.mkhc, Zpz_sc00130.1.g00240.1.am.mk, Zpz_sc00189.1.g00130.1.sm.mk, Zpz_sc03665.1.g00040.1.sm.mkhc,
Zpz_sc00802.1.g00150.1.sm.mkhc, Zpz_sc01093.1.g00100.1.sm.mkhc, Zpz_sc00339.1.g00180.1.sm.mk, Zpz_sc04359.1.g00030.1.am.mk, Zpz_sc00007.1.g01830.1.am.mk, Zpz_sc01536.1.g00080.1.sm.mkhc, Zpz_sc03377.1.g00070.1.am.mk, Zpz_sc00302.1.g00370.1.sm.mk, Zpz_sc01192.1.g00200.1.sm.mkhc, Zpz_sc01430.1.g00090.1.am.mk, Zpz_sc01547.1.g00090.1.am.mk, Zpz_sc01180.1.g00060.1.sm.mk, Zpz_sc01026.1.g00090.1.sm.mkhc, Zpz_sc03021.1.g00080.1.am.mk, Zpz_sc01086.1.g00100.1.sm.mkhc, Zpz_sc00558.1.g00070.1.am.mk, Zpz_sc05811.1.g00020.1.am.mk, Zpz_sc00645.1.g00250.1.sm.mkhc, Zpz_sc04670.1.g00030.1.sm.mk, Zpz_sc00180.1.g00290.1.am.mk, Zpz_sc00400.1.g00160.1.am.mk, Zpz_sc00712.1.g00230.1.sm.mkhc, Zpz_sc00442.1.g00020.1.sm.mk, Zpz_sc02128.1.g00010.1.sm.mk, Zpz_sc03258.1.g00080.1.sm.mk,
Zpz_sc00354.1.g00070.1.am.mk, Zpz_sc00761.1.g00100.1.sm.mkhc, Zpz_sc00074.1.g00050.1.am.mkhc, Zpz_sc02390.1.g00010.1.am.mk, Zpz_sc00058.1.g00860.1.am.mk, Zpz_sc02017.1.g00020.1.sm.mkhc, Zpz_sc00548.1.g00270.1.am.mk, Zpz_sc00693.1.g00020.1.am.mkhc, Zpz_sc00791.1.g00060.1.am.mk, Zpz_sc00163.1.g00140.1.am.mkhc, Zpz_sc00119.1.g00260.1.sm.mk, Zpz_sc03719.1.g00020.1.am.mk, Zpz_sc00357.1.g00240.1.am.mk, Zpz_sc01742.1.g00130.1.am.mkhc, Zpz_sc01667.1.g00020.1.sm.mk, Zpz_sc00150.1.g00220.1.am.mk, Zpz_sc04701.1.g00010.1.am.mk, Zpz_sc02280.1.g00080.1.am.mk, Zpz_sc00056.1.g00170.1.sm.mk, Zpz_sc01825.1.g00040.1.sm.mkhc, Zpz_sc02171.1.g00080.1.sm.mk, Zpz_sc02788.1.g00050.1.sm.mkhc, Zpz_sc02808.1.g00020.1.sm.mkhc, Zpz_sc00165.1.g00130.1.sm.mk, Zpz_sc01228.1.g00010.1.sm.mk,
Zpz_sc02137.1.g00100.1.sm.mkhc, Zpz_sc02986.1.g00010.1.sm.mk, Zpz_sc02722.1.g00030.1.am.mkhc, Zpz_sc01948.1.g00050.1.sm.mkhc, Zpz_sc00900.1.g00200.1.am.mk, Zpz_sc00186.1.g00100.1.am.mkhc, Zpz_sc04749.1.g00030.1.sm.mkhc, Zpz_sc00596.1.g00150.1.sm.mkhc, Zpz_sc02613.1.g00060.1.sm.mkhc, Zpz_sc01238.1.g00060.1.sm.mkhc, Zpz_sc01757.1.g00080.1.sm.mk, Zpz_sc03257.1.g00010.1.am.mkhc, Zpz_sc00800.1.g00020.1.sm.mkhc, Zpz_sc00557.1.g00270.1.am.mk, Zpz_sc00291.1.g00190.1.am.mk, Zpz_sc02377.1.g00050.1.am.mk, Zpz_sc03028.1.g00020.1.sm.mkhc, Zpz_sc00031.1.g00370.1.sm.mkhc, Zpz_sc01188.1.g00160.1.am.mk, Zpz_sc04619.1.g00010.1.am.mk, Zpz_sc04877.1.g00020.1.am.mk, Zpz_sc03521.1.g00030.1.sm.mk, Zpz_sc00041.1.g00390.1.am.mk, Zpz_sc04046.1.g00020.1.sm.mk, Zpz_sc00282.1.g00270.1.am.mk,
Zpz_sc01742.1.g00050.1.sm.mk, Zpz_sc00712.1.g00150.1.sm.mkhc, Zpz_sc00434.1.g00010.1.am.mk, Zpz_sc01928.1.g00030.1.sm.mkhc, Zpz_sc00017.1.g01430.1.sm.mkhc, Zpz_sc04875.1.g00030.1.sm.mk, Zpz_sc01331.1.g00020.1.am.mk, Zpz_sc00188.1.g00280.1.sm.mk, Zpz_sc00216.1.g00170.1.am.mk, Zpz_sc03425.1.g00020.1.am.mk, Zpz_sc01879.1.g00150.1.sm.mk, Zpz_sc01696.1.g00140.1.am.mk, Zpz_sc01384.1.g00180.1.sm.mk, Zpz_sc01647.1.g00030.1.sm.mkhc, Zpz_sc00569.1.g00170.1.am.mk, Zpz_sc00419.1.g00250.1.sm.mkhc, Zpz_sc00426.1.g00200.1.sm.mkhc, Zpz_sc00851.1.g00020.1.am.mk, Zpz_sc01935.1.g00010.1.am.mk, Zpz_sc00576.1.g00260.1.am.mk, Zpz_sc07717.1.g00010.1.am.mk, Zpz_sc03365.1.g00010.1.sm.mk, Zpz_sc01819.1.g00090.1.sm.mk, Zpz_sc00560.1.g00090.1.sm.mk, Zpz_sc01200.1.g00100.1.sm.mkhc,
Zpz_sc06082.1.g00020.1.am.mk, Zpz_sc00174.1.g00310.1.am.mkhc, Zpz_sc01447.1.g00100.1.sm.mkhc, Zpz_sc03564.1.g00030.1.sm.mkhc, Zpz_sc01126.1.g00320.1.sm.mk, Zpz_sc01008.1.g00290.1.am.mk, Zpz_sc00699.1.g00390.1.am.mkhc, Zpz_sc02889.1.g00040.1.sm.mk, Zpz_sc00115.1.g00080.1.sm.mkhc, Zpz_sc00652.1.g00180.1.sm.mk, Zpz_sc01233.1.g00030.1.sm.mk, Zpz_sc02456.1.g00040.1.am.mkhc, Zpz_sc00316.1.g00020.1.sm.mk, Zpz_sc00982.1.g00070.1.sm.mk, Zpz_sc00666.1.g00170.1.am.mk, Zpz_sc01058.1.g00090.1.sm.mkhc, Zpz_sc01577.1.g00140.1.sm.mkhc, Zpz_sc00906.1.g00140.1.sm.mk, Zpz_sc01027.1.g00130.1.sm.mkhc, Zpz_sc01912.1.g00070.1.sm.mkhc, Zpz_sc04231.1.g00020.1.am.mk, Zpz_sc00491.1.g00060.1.sm.mkhc, Zpz_sc04109.1.g00020.1.am.mk, Zpz_sc00374.1.g00240.1.sm.mkhc, Zpz_sc01249.1.g00040.1.sm.mk,
Zpz_sc02044.1.g00110.1.sm.mk, Zpz_sc01412.1.g00060.1.sm.mkhc, Zpz_sc00683.1.g00020.1.sm.mkhc, Zpz_sc02600.1.g00020.1.am.mk, Zpz_sc00988.1.g00010.1.am.mk, Zpz_sc00037.1.g00270.1.sm.mk, Zpz_sc01701.1.g00060.1.sm.mkhc, Zpz_sc04120.1.g00030.1.am.mkhc, Zpz_sc00980.1.g00100.1.am.mkhc, Zpz_sc00660.1.g00020.1.sm.mk, Zpz_sc00177.1.g00190.1.am.mk, Zpz_sc00355.1.g00310.1.am.mkhc, Zpz_sc01653.1.g00200.1.am.mk, Zpz_sc00526.1.g00310.1.am.mk, Zpz_sc01795.1.g00160.1.sm.mk, Zpz_sc00893.1.g00130.1.sm.mkhc, Zpz_sc00319.1.g00070.1.am.mk, Zpz_sc00206.1.g00160.1.am.mk, Zpz_sc00060.1.g00670.1.am.mk, Zpz_sc01540.1.g00120.1.sm.mk, Zpz_sc00083.1.g00050.1.sm.mkhc, Zpz_sc00020.1.g00170.1.am.mk, Zpz_sc02400.1.g00140.1.am.mk, Zpz_sc03656.1.g00020.1.am.mk, Zpz_sc00090.1.g00370.1.am.mk,
Zpz_sc03092.1.g00010.1.am.mk, Zpz_sc00282.1.g00530.1.am.mk, Zpz_sc07022.1.g00010.1.am.mk, Zpz_sc00016.1.g01260.1.sm.mkhc, Zpz_sc02237.1.g00050.1.am.mk, Zpz_sc00035.1.g00510.1.am.mk, Zpz_sc00034.1.g00490.1.am.mk, Zpz_sc02497.1.g00100.1.am.mk, Zpz_sc00533.1.g00140.1.sm.mkhc, Zpz_sc00593.1.g00020.1.sm.mk, Zpz_sc00894.1.g00180.1.sm.mk, Zpz_sc01624.1.g00110.1.am.mk, Zpz_sc02584.1.g00070.1.sm.mkhc, Zpz_sc00559.1.g00240.1.am.mk, Zpz_sc01081.1.g00190.1.sm.mk, Zpz_sc00967.1.g00020.1.am.mk, Zpz_sc00101.1.g00310.1.am.mk, Zpz_sc03235.1.g00030.1.sm.mkhc, Zpz_sc01976.1.g00090.1.sm.mkhc, Zpz_sc00996.1.g00160.1.sm.mk, Zpz_sc05023.1.g00030.1.sm.mkhc, Zpz_sc10599.1.g00010.1.am.mk, Zpz_sc01209.1.g00020.1.am.mk, Zpz_sc00041.1.g00160.1.sm.mkhc, Zpz_sc01422.1.g00180.1.sm.mk,
Zpz_sc00004.1.g01330.1.sm.mk, Zpz_sc00244.1.g00200.1.am.mk, Zpz_sc01852.1.g00040.1.am.mk, Zpz_sc01770.1.g00030.1.sm.mk, Zpz_sc01642.1.g00140.1.sm.mk, Zpz_sc01144.1.g00070.1.es.mkhc, Zpz_sc00069.1.g00670.1.am.mkhc, Zpz_sc00022.1.g00960.1.am.mk, Zpz_sc01371.1.g00090.1.am.mk, Zpz_sc00534.1.g00020.1.sm.mkhc, Zpz_sc01028.1.g00160.1.sm.mkhc, Zpz_sc00787.1.g00130.1.am.mk, Zpz_sc00268.1.g00420.1.sm.mkhc, Zpz_sc00975.1.g00070.1.am.mk, Zpz_sc01190.1.g00180.1.am.mk, Zpz_sc03452.1.g00040.1.sm.mk, Zpz_sc03254.1.g00040.1.sm.mk, Zpz_sc03312.1.g00010.1.sm.mkhc, Zpz_sc02009.1.g00090.1.sm.mk, Zpz_sc00945.1.g00110.1.sm.mkhc, Zpz_sc01544.1.g00010.1.sm.mk, Zpz_sc00205.1.g00010.1.am.mk, Zpz_sc03651.1.g00010.1.am.mk, Zpz_sc01559.1.g00040.1.sm.mkhc, Zpz_sc02592.1.g00020.1.am.mkhc,
Zpz_sc01660.1.g00110.1.sm.mk, Zpz_sc00013.1.g00090.1.am.mkhc, Zpz_sc03187.1.g00010.1.sm.mkhc, Zpz_sc00123.1.g00300.1.am.mk, Zpz_sc00238.1.g00550.1.sm.mk, Zpz_sc01744.1.g00070.1.am.mk, Zpz_sc00869.1.g00060.1.am.mk, Zpz_sc00219.1.g00290.1.sm.mk, Zpz_sc03958.1.g00020.1.am.mk, Zpz_sc00011.1.g00540.1.am.mk, Zpz_sc07453.1.g00010.1.am.mk, Zpz_sc00004.1.g00400.1.sm.mkhc, Zpz_sc01373.1.g00090.1.sm.mkhc, Zpz_sc00033.1.g00020.1.sm.mkhc, Zpz_sc03980.1.g00010.1.am.mk, Zpz_sc00109.1.g00540.1.sm.mkhc, Zpz_sc00020.1.g00720.1.sm.mkhc, Zpz_sc02162.1.g00050.1.sm.mkhc, Zpz_sc03730.1.g00040.1.sm.mkhc, Zpz_sc01248.1.g00110.1.am.mk, Zpz_sc01067.1.g00090.1.es.mkhc, Zpz_sc00037.1.g00240.1.am.mk, Zpz_sc00140.1.g00390.1.am.mk, Zpz_sc01951.1.g00040.1.sm.mkhc, Zpz_sc01703.1.g00120.1.sm.mk,
Zpz_sc00278.1.g00150.1.sm.mk, Zpz_sc03243.1.g00050.1.am.mk, Zpz_sc01741.1.g00100.1.sm.mkhc, Zpz_sc02647.1.g00020.1.am.mk, Zpz_sc01499.1.g00040.1.am.mk, Zpz_sc00259.1.g00540.1.sm.mk, Zpz_sc01955.1.g00010.1.am.mk, Zpz_sc00246.1.g00530.1.am.mk, Zpz_sc00022.1.g00720.1.sm.mk, Zpz_sc00724.1.g00030.1.am.mk, Zpz_sc00511.1.g00270.1.sm.mk, Zpz_sc02752.1.g00090.1.sm.mkhc, Zpz_sc01068.1.g00140.1.sm.mkhc, Zpz_sc01141.1.g00040.1.sm.mkhc, Zpz_sc00835.1.g00060.1.sm.mkhc, Zpz_sc00785.1.g00030.1.sm.mkhc, Zpz_sc00090.1.g00630.1.am.mk, Zpz_sc07254.1.g00010.1.am.mk, Zpz_sc00977.1.g00080.1.sm.mk, Zpz_sc04610.1.g00050.1.am.mk, Zpz_sc00854.1.g00190.1.sm.mk, Zpz_sc03569.1.g00030.1.am.mk, Zpz_sc00104.1.g00640.1.am.mk, Zpz_sc02958.1.g00090.1.am.mk, Zpz_sc01762.1.g00080.1.sm.mkhc,
Zpz_sc04007.1.g00010.1.am.mk, Zpz_sc02083.1.g00040.1.sm.mk, Zpz_sc00717.1.g00250.1.sm.mk, Zpz_sc00797.1.g00020.1.sm.mk, Zpz_sc01796.1.g00130.1.sm.mkhc, Zpz_sc06162.1.g00020.1.am.mk, Zpz_sc00385.1.g00400.1.am.mkhc, Zpz_sc02688.1.g00110.1.am.mk, Zpz_sc00046.1.g00480.1.am.mk, Zpz_sc00620.1.g00050.1.am.mk, Zpz_sc00223.1.g00110.1.sm.mkhc, Zpz_sc01200.1.g00040.1.am.mk, Zpz_sc01276.1.g00040.1.sm.mkhc, Zpz_sc00535.1.g00280.1.am.mk, Zpz_sc01588.1.g00070.1.am.mk, Zpz_sc00011.1.g00640.1.sm.mk, Zpz_sc02515.1.g00070.1.am.mkhc, Zpz_sc00017.1.g00560.1.am.mk, Zpz_sc00764.1.g00230.1.sm.mk, Zpz_sc00004.1.g00930.1.sm.mk, Zpz_sc01375.1.g00140.1.sm.mkhc, Zpz_sc02165.1.g00020.1.sm.mk, Zpz_sc00060.1.g00480.1.sm.mkhc, Zpz_sc01099.1.g00060.1.am.mk, Zpz_sc00060.1.g00800.1.am.mk,
Zpz_sc01528.1.g00060.1.am.mk, Zpz_sc00169.1.g00270.1.sm.mk, Zpz_sc00084.1.g00400.1.am.mk, Zpz_sc00177.1.g00100.1.am.mk, Zpz_sc00347.1.g00010.1.am.mk, Zpz_sc00530.1.g00290.1.am.mk, Zpz_sc00064.1.g00350.1.am.mk, Zpz_sc00235.1.g00400.1.sm.mk, Zpz_sc00868.1.g00120.1.am.mkhc, Zpz_sc01804.1.g00050.1.sm.mkhc, Zpz_sc01124.1.g00230.1.sm.mkhc, Zpz_sc02213.1.g00040.1.sm.mk, Zpz_sc02812.1.g00010.1.sm.mkhc, Zpz_sc00372.1.g00040.1.am.mk, Zpz_sc01223.1.g00100.1.sm.mk, Zpz_sc05626.1.g00010.1.am.mk, Zpz_sc01822.1.g00070.1.sm.mk, Zpz_sc02640.1.g00020.1.am.mk, Zpz_sc00531.1.g00040.1.am.mk, Zpz_sc01771.1.g00050.1.sm.mkhc, Zpz_sc04602.1.g00030.1.sm.mk, Zpz_sc01658.1.g00190.1.sm.mkhc, Zpz_sc00951.1.g00130.1.sm.mkhc, Zpz_sc00055.1.g00840.1.sm.mk, Zpz_sc03403.1.g00050.1.am.mk,
Zpz_sc00962.1.g00180.1.sm.mkhc, Zpz_sc03777.1.g00010.1.sm.mk, Zpz_sc00036.1.g01080.1.am.mkhc, Zpz_sc01998.1.g00060.1.am.mk, Zpz_sc00003.1.g01810.1.am.mkhc, Zpz_sc00031.1.g00860.1.sm.mk, Zpz_sc00346.1.g00440.1.sm.mk, Zpz_sc00474.1.g00040.1.am.mk, Zpz_sc02142.1.g00010.1.sm.mk, Zpz_sc02547.1.g00020.1.sm.mkhc, Zpz_sc00550.1.g00220.1.am.mkhc, Zpz_sc00560.1.g00150.1.sm.mk, Zpz_sc01682.1.g00080.1.sm.mk, Zpz_sc00896.1.g00020.1.am.mk, Zpz_sc00830.1.g00120.1.sm.mk, Zpz_sc00552.1.g00110.1.sm.mkhc, Zpz_sc00854.1.g00200.1.sm.mk, Zpz_sc02346.1.g00090.1.sm.mkhc, Zpz_sc02336.1.g00090.1.am.mk, Zpz_sc00277.1.g00080.1.am.mk, Zpz_sc00077.1.g00540.1.sm.mkhc, Zpz_sc02284.1.g00050.1.am.mk, Zpz_sc00998.1.g00100.1.sm.mk, Zpz_sc00273.1.g00210.1.am.mkhc, Zpz_sc00637.1.g00030.1.am.mk,
Zpz_sc00338.1.g00210.1.am.mk, Zpz_sc01562.1.g00080.1.am.mk, Zpz_sc02077.1.g00060.1.am.mk, Zpz_sc01963.1.g00160.1.sm.mkhc, Zpz_sc00505.1.g00200.1.sm.mk, Zpz_sc02117.1.g00010.1.am.mk, Zpz_sc00267.1.g00410.1.am.mkhc, Zpz_sc01595.1.g00080.1.am.mk, Zpz_sc00013.1.g00790.1.sm.mkhc, Zpz_sc00377.1.g00280.1.sm.mkhc, Zpz_sc01655.1.g00110.1.sm.mk, Zpz_sc00534.1.g00090.1.sm.mk, Zpz_sc01630.1.g00050.1.am.mk, Zpz_sc00414.1.g00160.1.sm.mk, Zpz_sc00007.1.g01490.1.sm.mkhc, Zpz_sc00127.1.g00120.1.sm.mk, Zpz_sc01373.1.g00160.1.sm.mkhc, Zpz_sc01503.1.g00060.1.am.mk, Zpz_sc00845.1.g00130.1.am.mk, Zpz_sc00153.1.g00160.1.sm.mk, Zpz_sc02088.1.g00060.1.am.mk, Zpz_sc01074.1.g00050.1.sm.mk, Zpz_sc01846.1.g00100.1.am.mk, Zpz_sc03365.1.g00070.1.am.mk, Zpz_sc00254.1.g00110.1.sm.mk,
Zpz_sc03282.1.g00070.1.sm.mkhc, Zpz_sc00420.1.g00130.1.am.mk, Zpz_sc03343.1.g00030.1.am.mk, Zpz_sc03120.1.g00010.1.sm.mk, Zpz_sc01238.1.g00020.1.sm.mkhc, Zpz_sc00763.1.g00190.1.sm.mk, Zpz_sc02647.1.g00110.1.sm.mkhc, Zpz_sc00282.1.g00030.1.sm.mkhc, Zpz_sc02665.1.g00040.1.am.mk, Zpz_sc01764.1.g00030.1.sm.mk, Zpz_sc00148.1.g00190.1.sm.mkhc, Zpz_sc00438.1.g00290.1.am.mk, Zpz_sc00375.1.g00050.1.sm.mkhc, Zpz_sc00356.1.g00210.1.sm.mk, Zpz_sc00745.1.g00160.1.sm.mk, Zpz_sc02748.1.g00010.1.am.mk, Zpz_sc02688.1.g00030.1.sm.mk, Zpz_sc05516.1.g00020.1.sm.mk, Zpz_sc00062.1.g00590.1.sm.mk, Zpz_sc00016.1.g00120.1.sm.mk, Zpz_sc09360.1.g00010.1.am.mk, Zpz_sc02066.1.g00060.1.sm.mk, Zpz_sc00080.1.g00020.1.sm.mkhc, Zpz_sc04526.1.g00010.1.am.mk, Zpz_sc00015.1.g00570.1.sm.mkhc,
Zpz_sc00090.1.g00120.1.sm.mkhc, Zpz_sc02913.1.g00020.1.am.mk, Zpz_sc00017.1.g01070.1.sm.mkhc, Zpz_sc01007.1.g00050.1.sm.mkhc, Zpz_sc01618.1.g00160.1.sm.mk, Zpz_sc00609.1.g00290.1.am.mk, Zpz_sc02147.1.g00040.1.am.mk, Zpz_sc00826.1.g00150.1.am.mk, Zpz_sc02703.1.g00020.1.am.mk, Zpz_sc02564.1.g00050.1.am.mk, Zpz_sc03110.1.g00030.1.sm.mkhc, Zpz_sc00310.1.g00320.1.es.mkhc, Zpz_sc00381.1.g00190.1.am.mkhc, Zpz_sc01454.1.g00030.1.am.mk, Zpz_sc00101.1.g00240.1.am.mk, Zpz_sc00144.1.g00250.1.sm.mkhc, Zpz_sc00055.1.g00650.1.sm.mk, Zpz_sc00039.1.g00840.1.sm.mk, Zpz_sc00965.1.g00060.1.am.mk, Zpz_sc01653.1.g00180.1.sm.mk, Zpz_sc05006.1.g00020.1.am.mk, Zpz_sc00480.1.g00250.1.sm.mk, Zpz_sc02717.1.g00050.1.sm.mkhc, Zpz_sc01131.1.g00130.1.am.mk, Zpz_sc00018.1.g00240.1.am.mk,
Zpz_sc00370.1.g00190.1.sm.mk, Zpz_sc00389.1.g00180.1.sm.mkhc, Zpz_sc00060.1.g00620.1.am.mk, Zpz_sc00437.1.g00110.1.sm.mkhc, Zpz_sc01201.1.g00200.1.sm.mkhc, Zpz_sc00313.1.g00380.1.am.mkhc, Zpz_sc01033.1.g00200.1.am.mk, Zpz_sc00150.1.g00390.1.am.mk, Zpz_sc00027.1.g00730.1.sm.mkhc, Zpz_sc06132.1.g00010.1.sm.mk, Zpz_sc00084.1.g00170.1.sm.mkhc, Zpz_sc00914.1.g00060.1.am.mkhc, Zpz_sc00906.1.g00070.1.am.mk, Zpz_sc00719.1.g00020.1.am.mk, Zpz_sc03570.1.g00010.1.sm.mkhc, Zpz_sc00794.1.g00300.1.sm.mkhc, Zpz_sc02634.1.g00010.1.sm.mk, Zpz_sc00804.1.g00250.1.sm.mk, Zpz_sc05429.1.g00030.1.am.mk, Zpz_sc03523.1.g00090.1.sm.mk, Zpz_sc00586.1.g00260.1.sm.mk, Zpz_sc00239.1.g00330.1.am.mk, Zpz_sc00480.1.g00200.1.am.mk, Zpz_sc03573.1.g00020.1.am.mk, Zpz_sc01478.1.g00030.1.am.mk,
Zpz_sc01431.1.g00120.1.sm.mkhc, Zpz_sc00200.1.g00040.1.sm.mk, Zpz_sc00495.1.g00120.1.es.mkhc, Zpz_sc01176.1.g00080.1.es.mkhc, Zpz_sc04796.1.g00040.1.am.mk, Zpz_sc01766.1.g00040.1.sm.mkhc, Zpz_sc01687.1.g00090.1.am.mk, Zpz_sc09710.1.g00010.1.am.mk, Zpz_sc00423.1.g00210.1.sm.mk, Zpz_sc04651.1.g00040.1.es.mkhc, Zpz_sc05051.1.g00010.1.am.mk, Zpz_sc01939.1.g00120.1.am.mk, Zpz_sc01711.1.g00010.1.sm.mkhc, Zpz_sc00047.1.g00140.1.am.mkhc, Zpz_sc00174.1.g00320.1.am.mk, Zpz_sc02540.1.g00060.1.sm.mkhc, Zpz_sc00035.1.g00840.1.am.mk, Zpz_sc01619.1.g00060.1.sm.mk, Zpz_sc00897.1.g00050.1.sm.mkhc, Zpz_sc00437.1.g00070.1.sm.mk, Zpz_sc04088.1.g00020.1.am.mk, Zpz_sc02612.1.g00090.1.am.mk, Zpz_sc00013.1.g00990.1.sm.mk, Zpz_sc00377.1.g00120.1.sm.mkhc, Zpz_sc03038.1.g00050.1.sm.mk

Regulon: Zpz_sc02755.1.g00070.1.am.mk targets
